Organism: Helianthus annuus
Source: MapMan bin assignment (PLAZA 5.0)

Genes assigned to this bin (2):
- HanXRQChr05g0141401
- HanXRQChr08g0224051

MapMan bin: Protein biosynthesis > ribosome biogenesis > large ribosomal subunit (LSU) > LSU processome > pre-60S ribosomal subunit nuclear assembly > assembly factor (EBP2)
Identifier: 17.1.2.2.1.5
Parent bin: Protein biosynthesis > ribosome biogenesis > large ribosomal subunit (LSU) > LSU processome > pre-60S ribosomal subunit nuclear assembly
